Gut microbiome atlas model msp_1037: beta-Alanine metabolism
Organism: unclassified Clostridiales 2 (metagenomic species pangenome msp_1037)
7 reactions.
The model file names no subsystems; reactions are grouped by the subsystem or pathway that their identifiers have in BiGG, VMH, KEGG or MetaCyc, so a group may be only a fragment of its pathway.

1. L-Aspartate 1-carboxy-lyase, EC 4.1.1.11, 4.1.1.15
   L-Aspartate + H+ -> CO2 + beta-Alanine  (cytosol)

2. L-Lysine:beta-alanine ligase (AMP-forming), EC 6.3.2.11
   ATP + L-Lysine + beta-Alanine -> PPi + AMP + beta-Alanyl-L-lysine  (cytosol)

3. L-Arginine:beta-alanine ligase (AMP-forming), EC 6.3.2.11
   ATP + L-Arginine + beta-Alanine -> PPi + AMP + beta-Alanyl-L-arginine  (cytosol)

4. (R)-Pantoate:beta-alanine ligase (AMP-forming), EC 6.3.2.1
   ATP + beta-Alanine + Pantoate -> PPi + AMP + PAN  (cytosol)

5. 3-Hydroxypropionyl-CoA hydro-lyase, EC 4.2.1.17
   3-Hydroxypropanoyl-CoA <-> H2O + Acrylyl-CoA  (cytosol)

6. Propanoyl-CoA:(acceptor) 2,3-oxidoreductase, EC 1.3.99.3
   Acrylyl-CoA + FADH2 -> FAD + Propionyl-CoA  (cytosol)

7. 1,3-Diaminopropane:oxygen oxidoreductase (deaminating), EC 1.4.3.6, 1.4.3.21, 1.4.3.22
   H2O + O2 + 1,3-Propanediamine -> NH3 + H2O2 + 3-Aminopropanal  (cytosol)